# Cellular respiration > oxidative phosphorylation > NADH dehydrogenase complex > module N (electron input) > component NQO2

Organism: Quercus lobata
Source: MapMan bin assignment (PLAZA 5.0)

Genes assigned to this bin (1):
- QL03p046056

Identifier: 2.4.1.1.2
Parent bin: Cellular respiration > oxidative phosphorylation > NADH dehydrogenase complex > module N (electron input)
